Pathway: Carotenoid biosynthesis - Kosakonia cowanii
KEGG pathway kco00906
Organism: Kosakonia cowanii (Prokaryotes > Bacteria > Enterobacteria > Kosakonia)
Derived from the reference map by orthology, which does not show that the pathway is active here.
Class: Metabolism > Metabolism of terpenoids and polyketides

[Lycopene biosynthesis, geranylgeranyl-PP => lycopene (module M00097, complete in this genome)]
1. Geranylgeranyl diphosphate => Prephytoene diphosphate. 2 Geranylgeranyl diphosphate <=> Diphosphate + Prephytoene diphosphate (R02065, EC 2.5.1.32). Catalysed by 15-cis-phytoene synthase: BWI95_14435.
2. Prephytoene diphosphate => 15-cis-Phytoene. Prephytoene diphosphate <=> Diphosphate + 15-cis-Phytoene (R04218, EC 2.5.1.32). Catalysed by 15-cis-phytoene synthase: BWI95_14435.
3. 15-cis-Phytoene => 15,9'-dicis-Phytofluene. Reaction R09653. No gene is listed for this step.
4. 15,9'-dicis-Phytofluene => 9,15,9'-tricis-zeta-Carotene. Reaction R09654. No gene is listed for this step.
5. 9,15,9'-tricis-zeta-Carotene => 9,9'-dicis-zeta-Carotene. Reaction R09655. No gene is listed for this step.
6. 9,9'-dicis-zeta-Carotene => 7,9,9'-tricis-Neurosporene. Reaction R09656. No gene is listed for this step.
7. 7,9,9'-tricis-Neurosporene => 7,9,7',9'-tetracis-Lycopene. Reaction R09658. No gene is listed for this step.
8. 7,9,7',9'-tetracis-Lycopene => Lycopene. Reaction R07512. No gene is listed for this step.
9. From the product of step 2: 15-cis-Phytoene => all-trans-Phytofluene. 15-cis-Phytoene + Acceptor <=> all-trans-Phytofluene + Reduced acceptor (R09692, EC 1.3.99.28, 1.3.99.29, 1.3.99.31). Catalysed by phytoene desaturase: BWI95_14430.
10. all-trans-Phytofluene => all-trans-zeta-Carotene. all-trans-Phytofluene + Acceptor <=> all-trans-zeta-Carotene + Reduced acceptor (R04787, EC 1.3.99.28, 1.3.99.29, 1.3.99.31). Catalysed by phytoene desaturase: BWI95_14430.
11. all-trans-zeta-Carotene => all-trans-Neurosporene. all-trans-zeta-Carotene + Reduced acceptor + Oxygen <=> all-trans-Neurosporene + 2 H2O + Acceptor (R04798, EC 1.3.99.26, 1.3.99.28, 1.3.99.31). Catalysed by phytoene desaturase: BWI95_14430.
12. all-trans-Neurosporene => Lycopene. all-trans-Neurosporene + Reduced acceptor + Oxygen <=> Lycopene + Acceptor + 2 H2O (R04800, EC 1.3.99.26, 1.3.99.31). Catalysed by phytoene desaturase: BWI95_14430.

[Zeaxanthin biosynthesis, lycopene => beta-carotene => zeaxanthin (module M01045, complete in this genome)]
1. Lycopene <=> gamma-Carotene (R05341, EC 5.5.1.19). Catalysed by lycopene beta-cyclase: BWI95_14425.
2. gamma-Carotene <=> beta-Carotene (R03824, EC 5.5.1.19). Catalysed by lycopene beta-cyclase: BWI95_14425.
3. beta-Carotene => beta-Cryptoxanthin. beta-Carotene + 2 Reduced ferredoxin + H+ + Oxygen <=> beta-Cryptoxanthin + 2 Oxidized ferredoxin + H2O (R07558, EC 1.14.15.24). Catalysed by beta-carotene 3-hydroxylase: BWI95_14440.
4. beta-Cryptoxanthin => Zeaxanthin. beta-Cryptoxanthin + 2 Reduced ferredoxin + H+ + Oxygen <=> Zeaxanthin + 2 Oxidized ferredoxin + H2O (R07559, EC 1.14.15.24). Catalysed by beta-carotene 3-hydroxylase: BWI95_14440.

[Lutein biosynthesis, plants, lycopene => lutein (module M01040, partly present)]
1. Lycopene => delta-Carotene. Reaction R06963. No gene is listed for this step.
2. delta-Carotene <=> alpha-Carotene (R06962, EC 5.5.1.19). Catalysed by lycopene beta-cyclase: BWI95_14425.
3. alpha-Carotene => Zeinoxanthin. alpha-Carotene + 2 Reduced ferredoxin + H+ + Oxygen <=> Zeinoxanthin + 2 Oxidized ferredoxin + H2O (R07530, EC 1.14.15.24). Catalysed by beta-carotene 3-hydroxylase: BWI95_14440.
4. Zeinoxanthin => Lutein. Reaction R07531. No gene is listed for this step.

[Further reactions]
- Canthaxanthin => Phoenicoxanthin. Canthaxanthin + 2 Reduced ferredoxin + H+ + Oxygen <=> Phoenicoxanthin + 2 Oxidized ferredoxin + H2O (R07568, EC 1.14.15.24). Catalysed by beta-carotene 3-hydroxylase: BWI95_14440.
- Phoenicoxanthin => Astaxanthin. Phoenicoxanthin + 2 Reduced ferredoxin + H+ + Oxygen <=> Astaxanthin + 2 Oxidized ferredoxin + H2O (R07572, EC 1.14.15.24). Catalysed by beta-carotene 3-hydroxylase: BWI95_14440.
- Prephytoene diphosphate => 15-cis-Phytoene. Prephytoene diphosphate <=> all-trans-Phytoene + Diphosphate (R07270, EC 2.5.1.32). Catalysed by 15-cis-phytoene synthase: BWI95_14435.
- all-trans-Neurosporene <=> beta-Zeacarotene (R04801, EC 5.5.1.19). Catalysed by lycopene beta-cyclase: BWI95_14425.
- beta-Zeacarotene <=> 7,8-Dihydro-beta-carotene (R07856, EC 5.5.1.19). Catalysed by lycopene beta-cyclase: BWI95_14425.
- alpha-Cryptoxanthin => Lutein. alpha-Cryptoxanthin + 2 Reduced ferredoxin + H+ + Oxygen <=> Lutein + 2 Oxidized ferredoxin + H2O (R07851, EC 1.14.15.24). Catalysed by beta-carotene 3-hydroxylase: BWI95_14440.
- Echinenone => 3'-Hydroxyechinenone. Echinenone + 2 Reduced ferredoxin + H+ + Oxygen <=> 3'-Hydroxyechinenone + 2 Oxidized ferredoxin + H2O (R07561, EC 1.14.15.24). Catalysed by beta-carotene 3-hydroxylase: BWI95_14440.
- 3'-Hydroxyechinenone => Adonixanthin. 3'-Hydroxyechinenone + 2 Reduced ferredoxin + H+ + Oxygen <=> Adonixanthin + 2 Oxidized ferredoxin + H2O (R07569, EC 1.14.15.24). Catalysed by beta-carotene 3-hydroxylase: BWI95_14440.
- Echinenone => 3-Hydroxyechinenone. Echinenone + 2 Reduced ferredoxin + H+ + Oxygen <=> 3-Hydroxyechinenone + 2 Oxidized ferredoxin + H2O (R07562, EC 1.14.15.24). Catalysed by beta-carotene 3-hydroxylase: BWI95_14440.
- 3-Hydroxyechinenone => Adonixanthin. 3-Hydroxyechinenone + 2 Reduced ferredoxin + H+ + Oxygen <=> Adonixanthin + 2 Oxidized ferredoxin + H2O (R07570, EC 1.14.15.24). Catalysed by beta-carotene 3-hydroxylase: BWI95_14440.
- Zeaxanthin => Zeaxanthin diglucoside. Zeaxanthin + 2 UDP-glucose <=> Zeaxanthin diglucoside + 2 UDP (R07574, EC 2.4.1.276). Catalysed by zeaxanthin glucosyltransferase: BWI95_14420.

[Modules complete in this genome]
- Lycopene biosynthesis, geranylgeranyl-PP => lycopene (M00097)
- Zeaxanthin biosynthesis, lycopene => beta-carotene => zeaxanthin (M01045)
